PWY-8142 in Fragilariopsis cylindrus
Subsystem of 16bestgem Fragilariopsis cylindrus, a genome-scale metabolic model of Fragilariopsis cylindrus. It holds 3 reactions and 9 genes.

1. myo-Inositol:oxygen oxidoreductase (MYO-INOSITOL-OXYGENASE-RXN)
   dioxygen + myo-inositol => aldehydo-D-glucuronate + H2O + H+  (cytosol)
   Genes: FRACYDRAFT_150504

2. L-Gulonate:NADP+ 6-oxidoreductase (GLUCURONATE-REDUCTASE-RXN)
   aldehydo-D-glucuronate + NADPH + H+ => L-gulonate + NADP+  (cytosol)
   Genes: FRACYDRAFT_210046

3. L-Gulono-1,4-lactone lactonohydrolase (RXN-8783)
   H2O + L-gulono-1,4-lactone <=> H+ + L-gulonate  (cytosol)
   Genes: (FRACYDRAFT_235169) or (FRACYDRAFT_275096) or (FRACYDRAFT_252515 and FRACYDRAFT_180192) or (FRACYDRAFT_151856 and FRACYDRAFT_225813) or (FRACYDRAFT_239041)